Organism: Oryza brachyantha
Source: MapMan bin assignment (PLAZA 5.0)

Genes assigned to this bin (1):
- OB06G30020

MapMan bin: RNA biosynthesis > RNA polymerase II-dependent transcription > transcription elongation > ELONGATOR transcription elongation complex > component ELP4
Identifier: 15.3.5.2.4
Parent bin: RNA biosynthesis > RNA polymerase II-dependent transcription > transcription elongation > ELONGATOR transcription elongation complex
